Glycerophospholipid metabolism in Ectothiorhodospira magna

Class: Membrane lipid metabolism. Proteins placed by automatic annotation (unreviewed entries).

Member: glycerol-3-phosphate dehydrogenase [NAD(P)(+)] (EC 1.1.1.94); glycerol-3-phosphate dehydrogenase (NAD(+)) (EC 1.1.1.8). Genes: gpsA (SAMN05421693_10579, A0A1H9AHU5)
  sn-glycerol 3-phosphate + NAD(+) = dihydroxyacetone phosphate + NADH + H(+) [RHEA:11092]
  sn-glycerol 3-phosphate + NADP(+) = dihydroxyacetone phosphate + NADPH + H(+) [RHEA:11096]
